A KEGG organism pathway
Organism: Amphiura filiformis (Eukaryotes > Animals > other Deuterostomes > Echinoderms)
Derived from the reference map by orthology, which does not show that the pathway is active here.
Only part of this genome's gene assignments is listed here.

Genes
* 140169492: ATPase ASNA1 homolog [K01551; EC 7.3.2.7, 7.3.-.-]
* 140152792: signal recognition particle subunit SRP14 [K03104]
* 140143117: signal recognition particle subunit SRP19 [K03105]
* 140153464: signal recognition particle subunit SRP54 [K03106; EC 3.6.5.4]
* 140151139: signal recognition particle subunit SRP68 [K03107]
* 140162467: signal recognition particle subunit SRP72 [K03108]
* 140153071: signal recognition particle subunit SRP9 [K03109]
* 140146577: YidC/Oxa1 family membrane protein insertase [K03217]
* 140153285: protein transport protein SEC61 subunit beta [K09481]
* 140157807: translocation protein SEC63 [K09540]
* 140167308: mitochondrial inner membrane protease subunit 1 [K09647; EC 3.4.21.-]
* 140148130: mitochondrial inner membrane protease subunit 2 [K09648; EC 3.4.21.-]
* 140149106: protein transport protein SEC61 subunit alpha [K10956]
* 140156705: translocation protein SEC62-like [K12275]
* 140168206: signal peptidase complex subunit 1 [K12946; EC 3.4.-.-]
* 140169711: signal peptidase complex subunit 2 [K12947; EC 3.4.-.-]
* 140146591: signal peptidase complex subunit 3 [K12948; EC 3.4.-.-]
* 140142500: signal peptidase I [K13280; EC 3.4.21.89]
* 140169725: signal recognition particle receptor subunit alpha [K13431]
* 140149029: small glutamine-rich tetratricopeptide repeat-containing protein alpha [K16365]
* 140156929: guided entry of tail-anchored proteins factor 1-like [K22384]
* 140164886: Golgi to ER traffic protein 4 [K23387]
* 140148525: ubiquitin-like protein 4 [K23388]
* 140136067: transmembrane protein 208-like [K27164]

The pathway described above: Protein export - Amphiura filiformis
KEGG pathway afil03060
Class: Genetic Information Processing > Folding, sorting and degradation
